Aor_draft (panAsp-GEM): Methionine metabolism
Organism: Aspergillus oryzae
28 reactions and 22 genes.

reaction | equation | compartment | EC | gene rule | PMID
r858: Homoserine O-acetyltransferase | acetyl-CoA + L-homoserine <=> coenzyme A + O-acetyl-L-homoserine | cytoplasm | 2.3.1.31 | AO090005001182;AO090005001181 | -
r859: Homoserine O-acetyltransferase | acetyl-CoA + L-homoserine <=> coenzyme A + O-acetyl-L-homoserine | cytoplasm | 2.3.1.31 | AO090701000122;AO090120000210 | -
r860: Homoserine O-acetyltransferase | acetyl-CoA + L-homoserine <=> coenzyme A + O-acetyl-L-homoserine | cytoplasm | 2.3.1.31 | AO090701000235 | -
r864: O-acetylhomoserine (thiol)-lyase | H2S + O-acetyl-L-homoserine => acetate + L-homocysteine | cytoplasm | 2.5.1.49 | AO090102000630 | -
r851: 5-methyltetrahydropteroyltriglutamate - homocysteine S-methyltransferase | L-homocysteine + 5-methyltetrahydropteroyltri-L-glutamate => L-methionine + tetrahydropteroyltri-L-glutamate | cytoplasm | 2.1.1.14 | AO090023000837 | -
r855: S-adenosylmethionine synthetase | ATP + L-methionine => phosphate + diphosphate + S-adenosyl-L-methionine | cytoplasm | 2.5.1.6 | AO090701000299;AO090038000357 | -
r867: Diphthine synthase | 2-(3-amino-3-carboxypropyl)-L-histidine + S-adenosyl-L-methionine => 2-[3-carboxy-3-(methylammonio)propyl]-L-histidine + S-adenosyl-L-homocysteine | cytoplasm | 2.1.1.98 | AO090012000475 | -
r857: Adenosylhomocysteinase | S-adenosyl-L-homocysteine => adenosine + L-homocysteine | cytoplasm | 3.3.1.1 | AO090038000417 | -
r852: 5-methyltetrahydropteroyltriglutamate - homocysteine S-methyltransferase | L-homocysteine + 5-methyltetrahydropteroyltri-L-glutamate => L-methionine + tetrahydropteroyltri-L-glutamate | cytoplasm | 2.1.1.14 | AO090003000768 | -
r856: S-adenosylmethionine synthetase | ATP + L-methionine => phosphate + diphosphate + S-adenosyl-L-methionine | cytoplasm | 2.5.1.6 | AO090701000299;AO090038000357 | -
r870: Homocysteine S-methyltransferase | L-homocysteine + S-adenosyl-L-methionine => L-methionine + S-adenosyl-L-homocysteine | cytoplasm | 2.1.1.10 | AO090010000103 | -
r872: Methionyl-tRNA synthetase | ATP + L-methionine + transfer RNA => AMP + L-methionyl-tRNA(Met) + diphosphate | cytoplasm | 6.1.1.10 | AO090023000789 | -
r853: 5-methyltetrahydropteroyltriglutamate - homocysteine S-methyltransferase | L-homocysteine + 5-methyltetrahydrofolate => L-methionine + tetrahydrofolate | cytoplasm | 2.1.1.13 | AO090003000768 | -
r854: 5-methyltetrahydropteroyltriglutamate - homocysteine S-methyltransferase | L-homocysteine + 5-methyltetrahydrofolate => L-methionine + tetrahydrofolate | cytoplasm | 2.1.1.13 | AO090023000837 | -
r861: Cysteine synthase | O-acetyl-L-serine + H2S => acetate + L-cysteine | mitochondrion | 2.5.1.47 | AO090005000626 | -
r862: Cysteine synthase | O-acetyl-L-serine + H2S => acetate + L-cysteine | mitochondrion | 2.5.1.47 | AO090102000276 | -
r863: Cysteine synthase | O-acetyl-L-serine + H2S => acetate + L-cysteine | cytoplasm | 2.5.1.47 | AO090011000336 | -
r845: Cystathionine gamma-synthase | L-cysteine + O-phospho-L-homoserine => L-cystathionine + succinate | cytoplasm | 2.5.1.48 | AO090020000019 | -
r847: cystathionine beta-lyase | H2O + L-cystathionine => L-homocysteine + NH3 + pyruvate | cytoplasm | 4.4.1.8 | AO090038000529;AO090038000528;AO090012000886;AO090020000235 | -
r848: cystathionine beta-lyase | H2O + L-cystathionine => L-homocysteine + NH3 + pyruvate | cytoplasm | 4.4.1.8 | AO090038000529;AO090038000528;AO090012000886;AO090020000235 | -
r849: cystathionine beta-lyase | H2O + L-cystathionine => L-homocysteine + NH3 + pyruvate | cytoplasm | 4.4.1.8 | AO090023000150 | -
r850: cystathionine beta-lyase | H2O + L-cystathionine => L-homocysteine + NH3 + pyruvate | cytoplasm | 4.4.1.8 | AO090120000144 | -
r868: Cystathionine gamma-lyase | L-cystathionine => L-cysteine + NH3 + 2-oxobutanoate | cytoplasm | 4.4.1.1 | AO090103000051 | -
r846: Cystathionine gamma-synthase | L-cysteine + O-phospho-L-homoserine => L-cystathionine + succinate | cytoplasm | 2.5.1.48 | AO090003001113 | -
r869: Cystathionine gamma-lyase | L-cystathionine => L-cysteine + NH3 + 2-oxobutanoate | cytoplasm | 4.4.1.1 | AO090011000323;AO090011000324 | -
r865: Cystathionine gamma-synthase | L-cysteine + O-succinyl-L-homoserine => L-cystathionine + succinate | cytoplasm | 2.5.1.48 | AO090020000019 | -
r866: Cystathionine gamma-synthase | L-cysteine + O-succinyl-L-homoserine => L-cystathionine + succinate | cytoplasm | 2.5.1.48 | AO090003001113 | -
r871: S-methyl-5-thioadenosine phosphorylase | 5'-S-methyl-5'-thioadenosine + phosphate => S-methyl-5-thio-D-ribose 1-phosphate + adenine | cytoplasm | 2.4.2.28 | AO090001000547;AO090001000546 | -

Genes: AO090020000019, AO090003001113, AO090038000529;AO090038000528;AO090012000886;AO090020000235, AO090023000150, AO090120000144, AO090023000837, AO090003000768, AO090701000299;AO090038000357, AO090038000417, AO090005001182;AO090005001181, AO090701000122;AO090120000210, AO090701000235, AO090005000626, AO090102000276, AO090011000336, AO090102000630, AO090012000475, AO090103000051, AO090011000323;AO090011000324, AO090010000103, AO090001000547;AO090001000546, AO090023000789